One subsystem of Flavobacterium_frigidarium_A4_bc51__testmultiplegenomes.RAST.fbamodel (TheMEMOLab/SalmonMicrobialGenomeAtlas_SMGA), a genome-scale metabolic model of Flavobacterium frigidarium: 8 reactions and 6 genes.
The model file names no subsystems; reactions are grouped by the subsystem or pathway that their identifiers have in BiGG, VMH, KEGG or MetaCyc, so a group may be only a fragment of its pathway.

reaction | equation | compartment | EC | gene rule | PMID
pyridoxine 5'-phosphate synthase | 1-deoxy-D-xylulose5-phosphate + 3-Amino-2-oxopropyl phosphate => 2 H2O + Phosphate + H+ + Pyridoxine phosphate | cytosol_0 | 2.6.99.2 | Flavobacterium_frigidarium_A4_bc51__testmultiplegenomes.RAST.CDS.2882 | -
Pyridoxine 5-phosphate:oxygen oxidoreductase (deaminating) | O2 + Pyridoxine phosphate => Pyridoxal phosphate + H2O2 | cytosol_0 | 1.4.3.5 | Flavobacterium_frigidarium_A4_bc51__testmultiplegenomes.RAST.CDS.545 | -
pyridoxal-5'-phosphate phosphohydrolase | H2O + Pyridoxal phosphate => Phosphate + Pyridoxal | cytosol_0 | 3.1.3.74 | Flavobacterium_frigidarium_A4_bc51__testmultiplegenomes.RAST.CDS.2110 | -
ATP:pyridoxal 5'-phosphotransferase | ATP + Pyridoxal => H+ + ADP + Pyridoxal phosphate | cytosol_0 | 2.7.1.35 | unknown gene | -
Pyridoxamine-5'-phosphate:oxygen oxidoreductase (deaminating) | H2O + O2 + Pyridoxamine phosphate => NH3 + Pyridoxal phosphate + H2O2 | cytosol_0 | 1.4.3.5 | Flavobacterium_frigidarium_A4_bc51__testmultiplegenomes.RAST.CDS.545 | -
NAD-dependent threonine 4-phosphate dehydrogenase | NAD + 4-(Phosphonooxy)-threonine <=> NADH + H+ + 2-Amino-3-oxo-4-phosphonooxybutyrate | cytosol_0 | 1.1.1.262 | Flavobacterium_frigidarium_A4_bc51__testmultiplegenomes.RAST.CDS.2632 | -
O-Phospho-4-hydroxy-L-threonine phospho-lyase (adding water) | H2O + 4-(Phosphonooxy)-threonine => Phosphate + 4-Hydroxy-L-threonine | cytosol_0 | 4.2.3.1 | Flavobacterium_frigidarium_A4_bc51__testmultiplegenomes.RAST.CDS.1210 | -
O-Phospho-4-hydroxy-L-threonine:2-oxoglutarate aminotransferase | 2-Oxoglutarate + 4-(Phosphonooxy)-threonine <=> L-Glutamate + 2-Oxo-3-hydroxy-4-phosphobutanoate | cytosol_0 | 2.6.1.52 | Flavobacterium_frigidarium_A4_bc51__testmultiplegenomes.RAST.CDS.45 | -

Subsystem: Vitamin B6 metabolism